Organism: Edaphobacter modestus. Proteins placed by automatic annotation (unreviewed entries).

Sub-pathway: L-homoserine from L-aspartate
Step 1 of 3: aspartate kinase (EC 2.7.2.4). Genes: BDD14_4186 (A0A4Q7YZI4)
  L-aspartate + ATP = 4-phospho-L-aspartate + ADP [RHEA:23776]
Step 3 of 3: homoserine dehydrogenase (EC 1.1.1.3). Genes: BDD14_2026 (A0A4Q7YS60)
  L-homoserine + NADP(+) = L-aspartate 4-semialdehyde + NADPH + H(+) [RHEA:15761]

Sub-pathway: L-methionine from L-homocysteine (MetH route)
Step 1 of 1: methionine synthase (EC 2.1.1.13). Genes: BDD14_4636 (A0A4Q7Z0J9)
  (6S)-5-methyl-5,6,7,8-tetrahydrofolate + L-homocysteine = (6S)-5,6,7,8-tetrahydrofolate + L-methionine [RHEA:11172]

Not placed at a step:
Other members. Genes: BDD14_4187 (A0A4V2G4W5)

Pathway: L-methionine biosynthesis via de novo pathway (amino-acid biosynthesis) in Edaphobacter modestus.
